Organism: Scopulibacillus darangshiensis. Proteins placed by automatic annotation (unreviewed entries).

Member: gamma-glutamyltransferase (EC 2.3.2.2); glutathione gamma-glutamate hydrolase (EC 3.4.19.13). Genes: EV207_10484 (A0A4R2PAH9)
  an N-terminal (5-L-glutamyl)-[peptide] + an alpha-amino acid = 5-L-glutamyl amino acid + an N-terminal L-alpha-aminoacyl-[peptide] [RHEA:23904]
  an S-substituted glutathione + H2O = an S-substituted L-cysteinylglycine + L-glutamate [RHEA:59468]
  glutathione + H2O = L-cysteinylglycine + L-glutamate [RHEA:28807]

Pathway: glutathione metabolism (sulfur metabolism) in Scopulibacillus darangshiensis.
